# AALP_AA5G014200 targets

Organism: Arabis alpina
Source: PlantRegMap
Method: promoter scan with the factor's binding motif, no further support

Genes with the motif in their promoter (243):
AALP_AA1G031900, AALP_AA1G065200, AALP_AA1G071500, AALP_AA1G073600, AALP_AA1G075100, AALP_AA1G105100, AALP_AA1G154800, AALP_AA1G163000, AALP_AA1G176000, AALP_AA1G197300, AALP_AA1G228500, AALP_AA1G231200, AALP_AA1G244500, AALP_AA1G257000, AALP_AA1G283000, AALP_AA1G288400, AALP_AA1G305900, AALP_AA1G310900, AALP_AA1G323800, AALP_AA1G324500, AALP_AA1G345000, AALP_AA2G001100, AALP_AA2G018500, AALP_AA2G021700, AALP_AA2G022400,
AALP_AA2G022500, AALP_AA2G031500, AALP_AA2G032600, AALP_AA2G043100, AALP_AA2G049800, AALP_AA2G052000, AALP_AA2G062400, AALP_AA2G063900, AALP_AA2G066600, AALP_AA2G076800, AALP_AA2G086300, AALP_AA2G127800, AALP_AA2G141600, AALP_AA2G199200, AALP_AA2G199300, AALP_AA2G207400, AALP_AA2G217700, AALP_AA2G240500, AALP_AA2G244100, AALP_AA2G249500, AALP_AA3G002000, AALP_AA3G024100, AALP_AA3G028700, AALP_AA3G038600, AALP_AA3G038700,
AALP_AA3G044800, AALP_AA3G050000, AALP_AA3G050400, AALP_AA3G054300, AALP_AA3G105000, AALP_AA3G114300, AALP_AA3G114500, AALP_AA3G121600, AALP_AA3G121700, AALP_AA3G125400, AALP_AA3G127000, AALP_AA3G130100, AALP_AA3G197000, AALP_AA3G198600, AALP_AA3G219700, AALP_AA3G221500, AALP_AA3G241900, AALP_AA3G246900, AALP_AA3G264200, AALP_AA3G347000, AALP_AA3G347200, AALP_AA3G374600, AALP_AA3G374700, AALP_AA4G002900, AALP_AA4G015500,
AALP_AA4G043800, AALP_AA4G056500, AALP_AA4G060100, AALP_AA4G061400, AALP_AA4G062200, AALP_AA4G080400, AALP_AA4G089800, AALP_AA4G108800, AALP_AA4G139000, AALP_AA4G157900, AALP_AA4G179000, AALP_AA4G195600, AALP_AA4G203200, AALP_AA4G220800, AALP_AA4G220900, AALP_AA4G252600, AALP_AA4G257200, AALP_AA5G004400, AALP_AA5G009800, AALP_AA5G022200, AALP_AA5G028400, AALP_AA5G029600, AALP_AA5G047700, AALP_AA5G078300, AALP_AA5G093200,
AALP_AA5G093300, AALP_AA5G119500, AALP_AA5G161600, AALP_AA5G173200, AALP_AA5G176200, AALP_AA5G208200, AALP_AA5G213500, AALP_AA5G240600, AALP_AA5G241600, AALP_AA5G252800, AALP_AA5G256100, AALP_AA5G257100, AALP_AA5G265400, AALP_AA5G285900, AALP_AA6G001900, AALP_AA6G003000, AALP_AA6G018300, AALP_AA6G028400, AALP_AA6G029600, AALP_AA6G037400, AALP_AA6G037500, AALP_AA6G043700, AALP_AA6G045800, AALP_AA6G051600, AALP_AA6G052200,
AALP_AA6G069500, AALP_AA6G102100, AALP_AA6G114800, AALP_AA6G148600, AALP_AA6G149400, AALP_AA6G173600, AALP_AA6G178600, AALP_AA6G179100, AALP_AA6G188200, AALP_AA6G195200, AALP_AA6G204100, AALP_AA6G212300, AALP_AA6G250800, AALP_AA6G281200, AALP_AA6G294200, AALP_AA6G298900, AALP_AA6G311400, AALP_AA6G328600, AALP_AA6G333300, AALP_AA6G335400, AALP_AA6G351100, AALP_AA7G007700, AALP_AA7G007800, AALP_AA7G036500, AALP_AA7G037300,
AALP_AA7G069900, AALP_AA7G088800, AALP_AA7G089400, AALP_AA7G105300, AALP_AA7G107100, AALP_AA7G116400, AALP_AA7G130000, AALP_AA7G132900, AALP_AA7G146400, AALP_AA7G161800, AALP_AA7G178800, AALP_AA7G195800, AALP_AA7G207900, AALP_AA7G210700, AALP_AA7G219300, AALP_AA7G242600, AALP_AA7G246100, AALP_AA7G257100, AALP_AA7G260500, AALP_AA7G265500, AALP_AA7G278200, AALP_AA7G278300, AALP_AA8G001300, AALP_AA8G011500, AALP_AA8G018000,
AALP_AA8G056900, AALP_AA8G071200, AALP_AA8G079500, AALP_AA8G079900, AALP_AA8G101500, AALP_AA8G106600, AALP_AA8G122400, AALP_AA8G126700, AALP_AA8G130100, AALP_AA8G130500, AALP_AA8G159400, AALP_AA8G159500, AALP_AA8G187500, AALP_AA8G188800, AALP_AA8G199400, AALP_AA8G251300, AALP_AA8G264000, AALP_AA8G272200, AALP_AA8G279700, AALP_AA8G284800, AALP_AA8G284900, AALP_AA8G288200, AALP_AA8G288300, AALP_AA8G301900, AALP_AA8G319300,
AALP_AA8G337400, AALP_AA8G341900, AALP_AA8G350900, AALP_AA8G356200, AALP_AA8G365700, AALP_AA8G378400, AALP_AA8G387500, AALP_AA8G392400, AALP_AA8G420800, AALP_AA8G453800, AALP_AA8G455600, AALP_AA8G461100, AALP_AA8G509700, AALP_AAs39993U000300, AALP_AAs40209U000500, AALP_AAs40503U000100, AALP_AAs40503U000600, AALP_AAs40836U000200, AALP_AAs41372U000100, AALP_AAs41372U000200, AALP_AAs42021U000100, AALP_AAs43932U000100, AALP_AAs45349U000100, AALP_AAs46524U000200, AALP_AAs47270U000100,
AALP_AAs47394U000100, AALP_AAs49362U000300, AALP_AAs51263U000400, AALP_AAs54397U000300, AALP_AAs55820U000100, AALP_AAs56467U000100, AALP_AAs58232U000100, AALP_AAs61471U000200, AALP_AAs61551U000600, AALP_AAs61838U000100, AALP_AAs62651U000200, AALP_AAs62683U000100, AALP_AAs62908U000200, AALP_AAs64770U000100, AALP_AAs67921U000400, AALP_AAs68017U000600, AALP_AAs70065U000200, AALP_AAs73144U000100
